Pathway: Sulfur relay system - Mycobacterium paraterrae
KEGG pathway mpaa04122
Organism: Mycobacterium paraterrae (Prokaryotes > Bacteria > Actinomycetota > Mycobacterium)
Genes are placed on KEGG's reference pathway by orthology. The organism may not use every step.
Class: Genetic Information Processing > Folding, sorting and degradation

Interactions and regulation (reference wiring, genes placed by orthology):
MKK62_16690 [iscS] activates MKK62_03300 [TST]/MKK62_04355 [TST]/MKK62_18795 [TST].
MKK62_13420 [moaD] binds moeZ.
MKK62_13420 [moaD] activates MKK62_13415 [MOCS2B].
MKK62_16690 [iscS] activates moeZ.

Genes:
MKK62_16690: cysteine desulfurase [K04487; EC 2.8.1.7]
MKK62_03300: sulfurtransferase [K01011; EC 2.8.1.1, 2.8.1.2]
MKK62_04355: sulfurtransferase [K01011; EC 2.8.1.1, 2.8.1.2]
MKK62_18795: sulfurtransferase [K01011; EC 2.8.1.1, 2.8.1.2]
mnmA (MKK62_16685): tRNA 2-thiouridine(34) synthase MnmA [K00566; EC 2.8.1.13]
MKK62_13415: molybdenum cofactor biosynthesis protein MoaE [K03635; EC 2.8.1.12]
moaA (MKK62_13425): GTP 3',8-cyclase MoaA [K03639; EC 4.1.99.22]
MKK62_13420: MoaD/ThiS family protein [K03636]
moeZ (MKK62_18300): adenylyltransferase/sulfurtransferase MoeZ [K21147; EC 2.7.7.80, 2.7.7.-, 2.8.1.11, 2.8.1.-]
moaC (MKK62_13405): cyclic pyranopterin monophosphate synthase MoaC [K03637; EC 4.6.1.17]
thiS (MKK62_21885): sulfur carrier protein ThiS [K03154]
